Pathway: Purine metabolism - Takifugu flavidus (sansaifugu)
KEGG pathway tfs00230
Organism: Takifugu flavidus (sansaifugu) (Eukaryotes > Animals > Fishes > other Teleostei)
Genes are placed on KEGG's reference pathway by orthology. The organism may not use every step.
Class: Metabolism > Nucleotide metabolism

De novo purine biosynthesis, PRPP + glutamine => IMP (module M00048, complete in this genome)
1) 5-Phospho-alpha-D-ribose 1-diphosphate + L-Glutamine => 5-Phosphoribosylamine. 5-Phosphoribosylamine + Diphosphate + L-Glutamate <=> L-Glutamine + 5-Phospho-alpha-D-ribose 1-diphosphate + H2O (R01072, EC 2.4.2.14). Catalysed by amidophosphoribosyltransferase: ppat (130528964).
2) 5-Phosphoribosylamine => 5'-Phosphoribosylglycinamide. ATP + 5-Phosphoribosylamine + Glycine <=> ADP + Orthophosphate + 5'-Phosphoribosylglycinamide (R04144, EC 6.3.4.13). Catalysed by phosphoribosylamine--glycine ligase / phosphoribosylglycinamide formyltransferase / phosphoribosylformylglycinamidine cyclo-ligase: gart (130522795).
3) 5'-Phosphoribosylglycinamide => 5'-Phosphoribosyl-N-formylglycinamide. 10-Formyltetrahydrofolate + 5'-Phosphoribosylglycinamide <=> Tetrahydrofolate + 5'-Phosphoribosyl-N-formylglycinamide (R04325, EC 2.1.2.2). Catalysed by phosphoribosylamine--glycine ligase / phosphoribosylglycinamide formyltransferase / phosphoribosylformylglycinamidine cyclo-ligase: gart.
4) 5'-Phosphoribosyl-N-formylglycinamide => 2-(Formamido)-N1-(5'-phosphoribosyl)acetamidine. ATP + 5'-Phosphoribosyl-N-formylglycinamide + L-Glutamine + H2O <=> ADP + Orthophosphate + 2-(Formamido)-N1-(5'-phosphoribosyl)acetamidine + L-Glutamate (R04463, EC 6.3.5.3). Catalysed by phosphoribosylformylglycinamidine synthase: pfas (130529109).
5) 2-(Formamido)-N1-(5'-phosphoribosyl)acetamidine => Aminoimidazole ribotide. ATP + 2-(Formamido)-N1-(5'-phosphoribosyl)acetamidine <=> ADP + Orthophosphate + Aminoimidazole ribotide (R04208, EC 6.3.3.1). Catalysed by phosphoribosylamine--glycine ligase / phosphoribosylglycinamide formyltransferase / phosphoribosylformylglycinamidine cyclo-ligase: gart.
6) Aminoimidazole ribotide => 5-Carboxyamino-1-(5-phospho-D-ribosyl)imidazole. Reaction R07404. No gene is listed for this step.
7) 5-Carboxyamino-1-(5-phospho-D-ribosyl)imidazole <=> 1-(5-Phospho-D-ribosyl)-5-amino-4-imidazolecarboxylate. Reaction R07405. No gene is listed for this step.
- Alternative to steps 6-7: Aminoimidazole ribotide <=> 1-(5-Phospho-D-ribosyl)-5-amino-4-imidazolecarboxylate. 1-(5-Phospho-D-ribosyl)-5-amino-4-imidazolecarboxylate <=> Aminoimidazole ribotide + CO2 (R04209, EC 4.1.1.21). Catalysed by phosphoribosylaminoimidazole carboxylase / phosphoribosylaminoimidazole-succinocarboxamide synthase: 130528961, paics (130528965).
8) 1-(5-Phospho-D-ribosyl)-5-amino-4-imidazolecarboxylate <=> 1-(5'-Phosphoribosyl)-5-amino-4-(N-succinocarboxamide)-imidazole. ATP + 1-(5-Phospho-D-ribosyl)-5-amino-4-imidazolecarboxylate + L-Aspartate <=> ADP + Orthophosphate + 1-(5'-Phosphoribosyl)-5-amino-4-(N-succinocarboxamide)-imidazole (R04591, EC 6.3.2.6). Catalysed by phosphoribosylaminoimidazole carboxylase / phosphoribosylaminoimidazole-succinocarboxamide synthase: 130528961, paics.
9) 1-(5'-Phosphoribosyl)-5-amino-4-(N-succinocarboxamide)-imidazole <=> 1-(5'-Phosphoribosyl)-5-amino-4-imidazolecarboxamide. 1-(5'-Phosphoribosyl)-5-amino-4-(N-succinocarboxamide)-imidazole <=> Fumarate + 1-(5'-Phosphoribosyl)-5-amino-4-imidazolecarboxamide (R04559, EC 4.3.2.2). Catalysed by adenylosuccinate lyase: adsl (130514371).
10) 1-(5'-Phosphoribosyl)-5-amino-4-imidazolecarboxamide => 1-(5'-Phosphoribosyl)-5-formamido-4-imidazolecarboxamide. 10-Formyltetrahydrofolate + 1-(5'-Phosphoribosyl)-5-amino-4-imidazolecarboxamide <=> Tetrahydrofolate + 1-(5'-Phosphoribosyl)-5-formamido-4-imidazolecarboxamide (R04560, EC 2.1.2.3). Catalysed by phosphoribosylaminoimidazolecarboxamide formyltransferase / IMP cyclohydrolase: atic (130516727).
11) 1-(5'-Phosphoribosyl)-5-formamido-4-imidazolecarboxamide <=> IMP. IMP + H2O <=> 1-(5'-Phosphoribosyl)-5-formamido-4-imidazolecarboxamide (R01127, EC 3.5.4.10). Catalysed by phosphoribosylaminoimidazolecarboxamide formyltransferase / IMP cyclohydrolase: atic.

Adenine ribonucleotide degradation, AMP => Urate (module M00958, complete in this genome)
1) AMP => IMP. AMP + H2O <=> IMP + Ammonia (R00181, EC 3.5.4.6). Catalysed by AMP deaminase: ampd3a (130521205), ampd3b (130535816), ampd1 (130530008), ampd2b (130530439), 130524999.
2) IMP => Inosine. IMP + H2O <=> Inosine + Orthophosphate (R01126, EC 3.1.3.5). Catalysed by 5'-nucleotidase: nt5c2b (130527145), 130539742, 130533806, 130522143, 130535749, 130515802, nt5c2l1 (130516902), nt5c1aa (130518240); 5'-nucleotidase: 130513272, 130516190.
3) From the substrate of step 1: AMP => Adenosine. AMP + H2O <=> Adenosine + Orthophosphate (R00183, EC 3.1.3.5). Catalysed by 5'-nucleotidase: nt5c2b, 130539742, 130533806, 130522143, 130535749, 130515802, nt5c2l1, nt5c1aa; 5'-nucleotidase: 130513272, 130516190.
4) Adenosine => Inosine. Adenosine + H2O <=> Inosine + Ammonia (R01560, EC 3.5.4.4). Catalysed by adenosine deaminase: ada (130529491); purine-nucleoside/S-methyl-5'-thioadenosine phosphorylase / adenosine deaminase: lacc1 (130529007); adenosine deaminase CECR1: ada2b (130519130), ada2a (130536633).
5) Inosine <=> Hypoxanthine. Inosine + Orthophosphate <=> Hypoxanthine + alpha-D-Ribose 1-phosphate (R01863, EC 2.4.2.1). Catalysed by purine-nucleoside phosphorylase: pnp5a (130523214), pnp4a (130524662), pnp5b (130539374); purine-nucleoside/S-methyl-5'-thioadenosine phosphorylase / adenosine deaminase: lacc1.
6) Hypoxanthine => Xanthine. Hypoxanthine + NAD+ + H2O <=> Xanthine + NADH + H+ (R01768, EC 1.17.1.4). Catalysed by xanthine dehydrogenase/oxidase: xdh (130523018). Alternatively: Hypoxanthine + Oxygen + H2O <=> Xanthine + Hydrogen peroxide (R01769, EC 1.17.3.2). Catalysed by xanthine dehydrogenase/oxidase: xdh.
7) Xanthine => Urate. Xanthine + NAD+ + H2O <=> Urate + NADH + H+ (R02103, EC 1.17.1.4). Catalysed by xanthine dehydrogenase/oxidase: xdh. Alternatively: Xanthine + H2O + Oxygen <=> Urate + Hydrogen peroxide (R02107, EC 1.17.3.2). Catalysed by xanthine dehydrogenase/oxidase: xdh.

Purine degradation, xanthine => urea (module M00546, complete in this genome)
1) Xanthine => Urate. Reaction R02103 (xdh), as in step 7 of module M00958. Alternatively: Reaction R02107 (xdh), as in step 7 of module M00958.
2) Urate => 5-Hydroxyisourate. Urate + Oxygen + H2O <=> 5-Hydroxyisourate + Hydrogen peroxide (R02106, EC 1.7.3.3). Catalysed by urate oxidase: uox (130528160).
3) 5-Hydroxyisourate => 5-Hydroxy-2-oxo-4-ureido-2,5-dihydro-1H-imidazole-5-carboxylate. 5-Hydroxyisourate + H2O <=> 5-Hydroxy-2-oxo-4-ureido-2,5-dihydro-1H-imidazole-5-carboxylate (R06601, EC 3.5.2.17). Catalysed by 5-hydroxyisourate hydrolase: urahb (130536232), uraha (130518263).
4) 5-Hydroxy-2-oxo-4-ureido-2,5-dihydro-1H-imidazole-5-carboxylate => (S)-Allantoin. 5-Hydroxy-2-oxo-4-ureido-2,5-dihydro-1H-imidazole-5-carboxylate <=> (S)-Allantoin + CO2 (R06604, EC 4.1.1.97). Catalysed by 2-oxo-4-hydroxy-4-carboxy-5-ureidoimidazoline decarboxylase: urad (130513741).
5) (S)-Allantoin <=> Allantoate. (S)-Allantoin + H2O <=> Allantoate (R02425, EC 3.5.2.5). Catalysed by allantoinase: zgc:103559 (130528918).
6) Allantoate <=> Urea. Allantoate + H2O <=> (S)-Ureidoglycolate + Urea (R02422, EC 3.5.3.4). Catalysed by allantoicase: allc (130516093).

Adenine ribonucleotide biosynthesis, IMP => ADP,ATP (module M00049, complete in this genome)
1) IMP => N6-(1,2-Dicarboxyethyl)-AMP. GTP + IMP + L-Aspartate <=> GDP + Orthophosphate + N6-(1,2-Dicarboxyethyl)-AMP (R01135, EC 6.3.4.4). Catalysed by adenylosuccinate synthase: adss1 (130513173), adss2 (130534107), adss2l (130538085).
2) N6-(1,2-Dicarboxyethyl)-AMP => AMP. N6-(1,2-Dicarboxyethyl)-AMP <=> Fumarate + AMP (R01083, EC 4.3.2.2). Catalysed by adenylosuccinate lyase: adsl.
3) AMP <=> ADP. ATP + AMP <=> 2 ADP (R00127, EC 2.7.4.3). Catalysed by adenylate kinase: ak2 (130518771), ak7b (130540013), ak4 (130529292), 130515998, ak1 (130516986), ak8 (130525894), ak5 (130538766); adenylate kinase: ak6 (130525809); adenylate/nucleoside-diphosphate kinase: 130515847, 130516184, 130516548. Alternatively: Nucleoside triphosphate + AMP <=> NDP + ADP (R00333, EC 2.7.4.10). Catalysed by nucleoside-triphosphate--adenylate kinase: ak3 (130517296).
4) ADP <=> ATP. ATP + NDP <=> ADP + Nucleoside triphosphate (R00331, EC 2.7.4.6). Catalysed by nucleoside-diphosphate kinase: nme4 (130514688), 130515119, nme3 (130515154), nme6 (130515678), 130517341; adenylate/nucleoside-diphosphate kinase: 130515847, 130516184, 130516548.

Guanine ribonucleotide biosynthesis, IMP => GDP,GTP (module M00050, complete in this genome)
1) IMP => Xanthosine 5'-phosphate. IMP + NAD+ + H2O <=> Xanthosine 5'-phosphate + NADH + H+ (R01130, EC 1.1.1.205). Catalysed by IMP dehydrogenase: impdh1b (130518947), impdh2 (130529590), impdh1a (130536110).
2) Xanthosine 5'-phosphate => GMP. ATP + Xanthosine 5'-phosphate + Ammonia <=> AMP + Diphosphate + GMP (R01230, EC 6.3.5.2). Catalysed by GMP synthase (glutamine-hydrolysing): gmps (130534689). Alternatively: ATP + Xanthosine 5'-phosphate + L-Glutamine + H2O <=> AMP + Diphosphate + GMP + L-Glutamate (R01231, EC 6.3.5.2). Catalysed by GMP synthase (glutamine-hydrolysing): gmps.
3) GMP <=> GDP. ATP + GMP <=> ADP + GDP (R00332, EC 2.7.4.8). Catalysed by guanylate kinase: guk1b (130528766), guk1a (130538372).
4) GDP <=> GTP. ATP + GDP <=> ADP + GTP (R00330, EC 2.7.4.6). Catalysed by nucleoside-diphosphate kinase: nme4, 130515119, nme3, nme6, 130517341; adenylate/nucleoside-diphosphate kinase: 130515847, 130516184, 130516548.

Guanine ribonucleotide degradation, GMP => Urate (module M00959, complete in this genome)
1) GMP => Guanosine. GMP + H2O <=> Guanosine + Orthophosphate (R01227, EC 3.1.3.5). Catalysed by 5'-nucleotidase: nt5c2b, 130539742, 130533806, 130522143, 130535749, 130515802, nt5c2l1, nt5c1aa; 5'-nucleotidase: 130513272, 130516190.
2) Guanosine <=> Guanine. Guanosine + Orthophosphate <=> Guanine + alpha-D-Ribose 1-phosphate (R02147, EC 2.4.2.1). Catalysed by purine-nucleoside phosphorylase: pnp5a, pnp4a, pnp5b; purine-nucleoside/S-methyl-5'-thioadenosine phosphorylase / adenosine deaminase: lacc1.
3) Guanine => Xanthine. Guanine + H2O <=> Xanthine + Ammonia (R01676, EC 3.5.4.3). Catalysed by guanine deaminase: gda (130526168).
4) Xanthine => Urate. Reaction R02103 (xdh), as in step 7 of module M00958. Alternatively: Reaction R02107 (xdh), as in step 7 of module M00958.

Deoxyribonucleotide biosynthesis, ADP/GDP/CDP/UDP => dATP/dGTP/dCTP/dUTP (module M00053, complete in this genome)
1) ADP => dADP. dADP + Thioredoxin disulfide + H2O <=> Thioredoxin + ADP (R02017, EC 1.17.4.1). Catalysed by ribonucleoside-diphosphate reductase subunit M1: 130534926, 130537382; ribonucleoside-diphosphate reductase subunit M2: 130515990, 130516499, rrm2b (130518687).
2) dADP <=> dATP. ATP + dADP <=> ADP + dATP (R01137, EC 2.7.4.6). Catalysed by nucleoside-diphosphate kinase: nme4, 130515119, nme3, nme6, 130517341; adenylate/nucleoside-diphosphate kinase: 130515847, 130516184, 130516548.
3) New starting compound: GDP => dGDP. dGDP + Thioredoxin disulfide + H2O <=> GDP + Thioredoxin (R02019, EC 1.17.4.1). Catalysed by ribonucleoside-diphosphate reductase subunit M1: 130534926, 130537382; ribonucleoside-diphosphate reductase subunit M2: 130515990, 130516499, rrm2b.
4) dGDP <=> dGTP. ATP + dGDP <=> ADP + dGTP (R01857, EC 2.7.4.6). Catalysed by nucleoside-diphosphate kinase: nme4, 130515119, nme3, nme6, 130517341; adenylate/nucleoside-diphosphate kinase: 130515847, 130516184, 130516548.
5) New starting compound: CDP => dCDP. dCDP + Thioredoxin disulfide + H2O <=> Thioredoxin + CDP (R02024, EC 1.17.4.1). Catalysed by ribonucleoside-diphosphate reductase subunit M1: 130534926, 130537382; ribonucleoside-diphosphate reductase subunit M2: 130515990, 130516499, rrm2b.
6) dCDP => dCTP. ATP + dCDP <=> ADP + dCTP (R02326, EC 2.7.4.6). Catalysed by nucleoside-diphosphate kinase: nme4, 130515119, nme3, nme6, 130517341; adenylate/nucleoside-diphosphate kinase: 130515847, 130516184, 130516548.
7) New starting compound: UDP => dUDP. dUDP + Thioredoxin disulfide + H2O <=> Thioredoxin + UDP (R02018, EC 1.17.4.1). Catalysed by ribonucleoside-diphosphate reductase subunit M1: 130534926, 130537382; ribonucleoside-diphosphate reductase subunit M2: 130515990, 130516499, rrm2b.
8) dUDP => dUTP. ATP + dUDP <=> ADP + dUTP (R02331, EC 2.7.4.6). Catalysed by nucleoside-diphosphate kinase: nme4, 130515119, nme3, nme6, 130517341; adenylate/nucleoside-diphosphate kinase: 130515847, 130516184, 130516548.

Further reactions
- D-Ribose 5-phosphate => 5-Phospho-alpha-D-ribose 1-diphosphate. ATP + D-Ribose 5-phosphate <=> AMP + 5-Phospho-alpha-D-ribose 1-diphosphate (R01049, EC 2.7.6.1). Catalysed by ribose-phosphate pyrophosphokinase: 130522217, prps1b (130531351).
- 1-(5'-Phosphoribosyl)-5-amino-4-imidazolecarboxamide <=> 5-Amino-4-imidazolecarboxyamide. 1-(5'-Phosphoribosyl)-5-amino-4-imidazolecarboxamide + Diphosphate <=> 5-Amino-4-imidazolecarboxyamide + 5-Phospho-alpha-D-ribose 1-diphosphate (R04378, EC 2.4.2.7). Catalysed by adenine phosphoribosyltransferase: aprt (130534135).
- Hypoxanthine => IMP. IMP + Diphosphate <=> Hypoxanthine + 5-Phospho-alpha-D-ribose 1-diphosphate (R01132, EC 2.4.2.8). Catalysed by hypoxanthine phosphoribosyltransferase: hprt1l (130536871), hprt1 (130531341).
- Adenine <=> Deoxyadenosine. Deoxyadenosine + Orthophosphate <=> Adenine + 2-Deoxy-D-ribose 1-phosphate (R02557, EC 2.4.2.1). Catalysed by purine-nucleoside phosphorylase: pnp5a, pnp4a, pnp5b.
- Deoxyadenosine => dAMP. ATP + Deoxyadenosine <=> ADP + dAMP (R02089, EC 2.7.1.76). Catalysed by deoxycitidine/deoxyadenosine/deoxyguanosine kinase: dck (130517132), zgc:110540 (130537512).
- dAMP <=> dADP. ATP + dAMP <=> ADP + dADP (R01547, EC 2.7.4.3). Catalysed by adenylate kinase: ak2, ak7b, ak4, 130515998, ak1, ak8, ak5; adenylate kinase: ak6; adenylate/nucleoside-diphosphate kinase: 130515847, 130516184, 130516548.
- dAMP <=> Deoxyadenosine. dAMP + H2O <=> Deoxyadenosine + Orthophosphate (R02088, EC 3.1.3.5, 3.1.3.89). Catalysed by 5'-nucleotidase: nt5c2b, 130539742, 130533806, 130522143, 130535749, 130515802, nt5c2l1, nt5c1aa; 5'-deoxynucleotidase: hddc2 (130515693); 5'-nucleotidase: 130513272, 130516190.
- Deoxyadenosine => Deoxyinosine. Deoxyadenosine + H2O <=> Deoxyinosine + Ammonia (R02556, EC 3.5.4.4). Catalysed by adenosine deaminase: ada; adenosine deaminase CECR1: ada2b, ada2a.
- Deoxyinosine <=> Hypoxanthine. Deoxyinosine + Orthophosphate <=> Hypoxanthine + 2-Deoxy-D-ribose 1-phosphate (R02748, EC 2.4.2.1). Catalysed by purine-nucleoside phosphorylase: pnp5a, pnp4a, pnp5b.
- Adenine => 8-Hydroxyadenine. Adenine + NAD+ + H2O <=> 8-Hydroxyadenine + NADH + H+ (R12987, EC 1.17.1.4). Catalysed by xanthine dehydrogenase/oxidase: xdh.
- 8-Hydroxyadenine => 2,8-Dihydroxyadenine. 8-Hydroxyadenine + NAD+ + H2O <=> 2,8-Dihydroxyadenine + NADH + H+ (R12988, EC 1.17.1.4). Catalysed by xanthine dehydrogenase/oxidase: xdh.
- 8-Hydroxyadenine => 2,8-Dihydroxyadenine. 8-Hydroxyadenine + H2O + Oxygen <=> 2,8-Dihydroxyadenine + Hydrogen peroxide (R12990, EC 1.17.3.2). Catalysed by xanthine dehydrogenase/oxidase: xdh.
- Adenine => 8-Hydroxyadenine. Adenine + H2O + Oxygen <=> 8-Hydroxyadenine + Hydrogen peroxide (R12989, EC 1.17.3.2). Catalysed by xanthine dehydrogenase/oxidase: xdh.
- AMP <=> Adenine. AMP + Diphosphate <=> Adenine + 5-Phospho-alpha-D-ribose 1-diphosphate (R00190, EC 2.4.2.7). Catalysed by adenine phosphoribosyltransferase: aprt.
- Adenosine <=> AMP. ATP + Adenosine <=> ADP + AMP (R00185, EC 2.7.1.20). Catalysed by adenosine kinase: adka (130533706), adkb (130537323).
- Adenosine <=> Adenine. Adenosine + Orthophosphate <=> Adenine + alpha-D-Ribose 1-phosphate (R01561, EC 2.4.2.1). Catalysed by purine-nucleoside phosphorylase: pnp5a, pnp4a, pnp5b; purine-nucleoside/S-methyl-5'-thioadenosine phosphorylase / adenosine deaminase: lacc1.
- Xanthine => Xanthosine 5'-phosphate. Xanthosine 5'-phosphate + Diphosphate <=> Xanthine + 5-Phospho-alpha-D-ribose 1-diphosphate (R02142, EC 2.4.2.8). Catalysed by hypoxanthine phosphoribosyltransferase: hprt1l, hprt1.
- Xanthosine 5'-phosphate => Xanthosine. Xanthosine 5'-phosphate + H2O <=> Xanthosine + Orthophosphate (R02719, EC 3.1.3.5). Catalysed by 5'-nucleotidase: nt5c2b, 130539742, 130533806, 130522143, 130535749, 130515802, nt5c2l1, nt5c1aa; 5'-nucleotidase: 130513272, 130516190.
- Xanthosine <=> Xanthine. Xanthosine + Orthophosphate <=> Xanthine + alpha-D-Ribose 1-phosphate (R02297, EC 2.4.2.1). Catalysed by purine-nucleoside phosphorylase: pnp5a, pnp4a, pnp5b.
- ADP => AMP. ADP + H2O <=> AMP + Orthophosphate (R00122, EC 3.6.1.5). Catalysed by apyrase: 130520111, entpd3 (130532205).
- P1,P4-Bis(5'-adenosyl)tetraphosphate => ATP. P1,P4-Bis(5'-adenosyl)tetraphosphate + H2O <=> ATP + AMP (R00184, EC 3.6.1.17). Catalysed by bis(5'-nucleosidyl)-tetraphosphatase: nudt2 (130524439).
- ATP => ADP. ATP + H2O <=> ADP + Orthophosphate (R00086, EC 3.6.1.15, 3.6.1.5, 3.6.1.-). Catalysed by adenosinetriphosphatase: 130516794; apyrase: 130520111, entpd3; nucleoside-triphosphatase: ntpcr (130534342).
- ATP => AMP. ATP + H2O <=> AMP + Diphosphate (R00087, EC 3.6.1.9). Catalysed by ectonucleotide pyrophosphatase/phosphodiesterase family member 1/3: enpp1 (130515819), 130517953.
- ATP => 3',5'-Cyclic AMP. ATP <=> 3',5'-Cyclic AMP + Diphosphate (R00089, EC 4.6.1.1). Catalysed by adenylate cyclase 1: 130529086, adcy1a (130538675); adenylate cyclase 2: adcy2a (130532478), adcy2b (130518647); adenylate cyclase 3: 130515968, adcy3a (130532052); adenylate cyclase 5: adcy5 (130524813); adenylate cyclase 6: 130529878, 130530663; adenylate cyclase 7: adcy7 (130521879); adenylate cyclase 8: 130523019, si:dkey-206f10.1 (130516250), adcy8 (130538837); adenylate cyclase 9: 130527581, 130515478.
- 3',5'-Cyclic AMP => AMP. 3',5'-Cyclic AMP + H2O <=> AMP (R00191, EC 3.1.4.17, 3.1.4.53). Catalysed by cAMP-specific phosphodiesterase 4: pde4ca (130539591), pde4ba (130528236), pde4cb (130528392), pde4a (130514392), pde4d (130526151), 130538902, 130526809; cGMP-inhibited 3',5'-cyclic phosphodiesterase B: pde3b (130521036); dual 3',5'-cyclic-AMP and -GMP phosphodiesterase 11: pde11a (130519208), pde11al (130532556); calcium/calmodulin-dependent 3',5'-cyclic nucleotide phosphodiesterase: pde1ca (130513916), 130523235, 130524032, pde1cb (130538685); cGMP-dependent 3',5'-cyclic phosphodiesterase: pde2a (130534473); high affinity cAMP-specific 3',5'-cyclic phosphodiesterase 7: pde7a (130513673), 130516197; high affinity cAMP-specific and IBMX-insensitive 3',5'-cyclic phosphodiesterase 8: pde8a (130517203), pde8b (130517270); cAMP and cAMP-inhibited cGMP 3',5'-cyclic phosphodiesterase 10: pde10a (130533805); cGMP-inhibited 3',5'-cyclic phosphodiesterase A: pde3a (130535000), 130536668.
- GMP => IMP. IMP + Ammonia + NADP+ <=> GMP + NADPH + H+ (R01134, EC 1.7.1.7). Catalysed by GMP reductase: gmpr2 (130522164), gmpr (130518005).
- Guanine => GMP. GMP + Diphosphate <=> Guanine + 5-Phospho-alpha-D-ribose 1-diphosphate (R01229, EC 2.4.2.8). Catalysed by hypoxanthine phosphoribosyltransferase: hprt1l, hprt1.
- GDP => GMP. GDP + H2O <=> GMP + Orthophosphate (R00328, EC 3.6.1.5, 3.6.1.6). Catalysed by apyrase: 130520111, entpd3; ectonucleoside triphosphate diphosphohydrolase 5/6: entpd6 (130533774), entpd5a (130540224), 130515716; soluble calcium-activated nucleotidase 1: cant1b (130527973), cant1a (130515398); ectonucleoside triphosphate diphosphohydrolase 4: entpd4 (130526166).
- dGTP => dGMP. dGTP + H2O <=> dGMP + Diphosphate (R01855, EC 3.6.1.-). Catalysed by XTP/dITP diphosphohydrolase: itpa (130529179).
- dGMP <=> Deoxyguanosine. dGMP + H2O <=> Deoxyguanosine + Orthophosphate (R01968, EC 3.1.3.5, 3.1.3.89). Catalysed by 5'-nucleotidase: nt5c2b, 130539742, 130533806, 130522143, 130535749, 130515802, nt5c2l1, nt5c1aa; 5'-deoxynucleotidase: hddc2; 5'-nucleotidase: 130513272, 130516190.
- Deoxyguanosine <=> dGMP. ATP + Deoxyguanosine <=> ADP + dGMP (R01967, EC 2.7.1.113). Catalysed by deoxycitidine/deoxyadenosine/deoxyguanosine kinase: dck, zgc:110540; deoxyguanosine kinase: dguok (130525631).
- dGMP <=> dGDP. ATP + dGMP <=> ADP + dGDP (R02090, EC 2.7.4.8). Catalysed by guanylate kinase: guk1b, guk1a.
- N6-Succino-2-amino-2'-deoxyadenylate => dZMP. N6-Succino-2-amino-2'-deoxyadenylate <=> dZMP + Fumarate (R12851, EC 4.3.2.2). Catalysed by adenylosuccinate lyase: adsl.
- dZMP => dZDP. dZMP + ATP <=> dZDP + ADP (R12852, EC 2.7.4.8). Catalysed by guanylate kinase: guk1b, guk1a.
- dZDP => dZTP. dZDP + ATP <=> dZTP + ADP (R12853, EC 2.7.4.6). Catalysed by nucleoside-diphosphate kinase: nme4, 130515119, nme3, nme6, 130517341.
- Deoxyguanosine <=> Guanine. Deoxyguanosine + Orthophosphate <=> Guanine + 2-Deoxy-D-ribose 1-phosphate (R01969, EC 2.4.2.1). Catalysed by purine-nucleoside phosphorylase: pnp5a, pnp4a, pnp5b.
- GTP => GDP. GTP + H2O <=> GDP + Orthophosphate (R00335, EC 3.6.1.5). Catalysed by apyrase: 130520111, entpd3.
- GTP => GMP. GTP + H2O <=> GMP + Diphosphate (R00426, EC 3.6.1.9). Catalysed by ectonucleotide pyrophosphatase/phosphodiesterase family member 1/3: enpp1, 130517953.
- Guanosine 3'-diphosphate 5'-triphosphate <=> Guanosine 3',5'-bis(diphosphate). Guanosine 3'-diphosphate 5'-triphosphate + H2O <=> Guanosine 3',5'-bis(diphosphate) + Orthophosphate (R03409, EC 3.6.1.11). Catalysed by exopolyphosphatase: prune1 (130533257).
- Guanosine 3',5'-bis(diphosphate) <=> GDP. Guanosine 3',5'-bis(diphosphate) + H2O <=> GDP + Diphosphate (R00336, EC 3.1.7.2). Catalysed by guanosine-3',5'-bis(diphosphate) 3'-pyrophosphohydrolase: hddc3 (130518962).
- GTP => 3',5'-Cyclic GMP. GTP <=> 3',5'-Cyclic GMP + Diphosphate (R00434, EC 4.6.1.1, 4.6.1.2). Catalysed by guanylate cyclase, other: 130530972, 130532866; adenylate cyclase 1: 130529086, adcy1a; adenylate cyclase 2: adcy2a, adcy2b; adenylate cyclase 3: 130515968, adcy3a; adenylate cyclase 5: adcy5; adenylate cyclase 6: 130529878, 130530663; adenylate cyclase 7: adcy7; adenylate cyclase 8: 130523019, si:dkey-206f10.1, adcy8; adenylate cyclase 9: 130527581, 130515478; guanylate cyclase soluble subunit alpha: gucy1a1 (130527206), gucy1a2 (130535558); guanylate cyclase soluble subunit beta: gucy1b1 (130527208), 130534984; heat-stable enterotoxin receptor: gucy2ca (130514489), gucy2cb (130538440); guanylate cyclase 2D/E: 130522461; guanylate cyclase 2F: gc2 (130522370), gucy2f (130535307); atrial natriuretic peptide receptor 1: npr1b (130532168), 130518414; atrial natriuretic peptide receptor 2: 130528136, 130523309, npr2 (130517713); guanylate cyclase 2G: gucy2g (130534763).
- 3',5'-Cyclic GMP => GMP. 3',5'-Cyclic GMP + H2O <=> GMP (R01234, EC 3.1.4.17, 3.1.4.35). Catalysed by rod cGMP-specific 3',5'-cyclic phosphodiesterase subunit alpha: pde6a (130531448); cGMP-inhibited 3',5'-cyclic phosphodiesterase B: pde3b; dual 3',5'-cyclic-AMP and -GMP phosphodiesterase 11: pde11a, pde11al; calcium/calmodulin-dependent 3',5'-cyclic nucleotide phosphodiesterase: pde1ca, 130523235, 130524032, pde1cb; rod cGMP-specific 3',5'-cyclic phosphodiesterase subunit beta: pde6b (130516892); cone cGMP-specific 3',5'-cyclic phosphodiesterase subunit alpha': 130533564, pde6c (130523474); retinal rod rhodopsin-sensitive cGMP 3',5'-cyclic phosphodiesterase subunit delta: pde6d (130529302); retinal rod rhodopsin-sensitive cGMP 3',5'-cyclic phosphodiesterase subunit gamma: pde6gb (130534921); retinal cone rhodopsin-sensitive cGMP 3',5'-cyclic phosphodiesterase subunit gamma: 130520427, 130527847, 130514481; high affinity cGMP-specific 3',5'-cyclic phosphodiesterase 9: si:dkey-219c10.4 (130534037), pde9ac (130534771), 130523415, pde9aa (130537178); cGMP-specific 3',5'-cyclic phosphodiesterase: pde5ab (130522674); cGMP-dependent 3',5'-cyclic phosphodiesterase: pde2a; cAMP and cAMP-inhibited cGMP 3',5'-cyclic phosphodiesterase 10: pde10a; cGMP-inhibited 3',5'-cyclic phosphodiesterase A: pde3a, 130536668.
- GTP => P1,P4-Bis(5'-guanosyl) tetraphosphate. P1,P4-Bis(5'-guanosyl) tetraphosphate + H2O <=> GTP + GMP (R01232, EC 3.6.1.17). Catalysed by bis(5'-nucleosidyl)-tetraphosphatase: nudt2.
- P1,P3-Bis(5'-adenosyl) triphosphate => ADP. P1,P3-Bis(5'-adenosyl) triphosphate + H2O <=> ADP + AMP (R00187, EC 3.6.1.29). Catalysed by bis(5'-adenosyl)-triphosphatase: fhit (130523823); ectonucleotide pyrophosphatase/phosphodiesterase family member 4: enpp4 (130522651).
- ITP => IDP. ITP + H2O <=> IDP + Orthophosphate (R00719, EC 3.6.1.5). Catalysed by apyrase: 130520111, entpd3.
- IDP <=> ITP. ATP + IDP <=> ADP + ITP (R00722, EC 2.7.4.6). Catalysed by nucleoside-diphosphate kinase: nme4, 130515119, nme3, nme6, 130517341; adenylate/nucleoside-diphosphate kinase: 130515847, 130516184, 130516548.
- ITP => IMP. ITP + H2O <=> IMP + Diphosphate (R00720, EC 3.6.1.66). Catalysed by XTP/dITP diphosphohydrolase: itpa.
- IDP => IMP. IDP + H2O <=> IMP + Orthophosphate (R00961, EC 3.6.1.5, 3.6.1.6). Catalysed by apyrase: 130520111, entpd3; ectonucleoside triphosphate diphosphohydrolase 5/6: entpd6, entpd5a, 130515716; soluble calcium-activated nucleotidase 1: cant1b, cant1a; ectonucleoside triphosphate diphosphohydrolase 4: entpd4.
- ADP-ribose => D-Ribose 5-phosphate. ADP-ribose + H2O <=> AMP + D-Ribose 5-phosphate (R01054, EC 3.6.1.13). Catalysed by ADP-ribose diphosphatase / 8-oxo-dGDP phosphatase / ADP-D-ribose pyrophosphorylase: nudt5 (130519349); ADP-ribose diphosphatase: nudt9 (130515149).
- alpha-D-Ribose 1-phosphate <=> D-Ribose 5-phosphate (R01057, EC 5.4.2.2, 5.4.2.7). Catalysed by phosphoglucomutase: pgm1 (130528496), 130538909; phosphoglucomutase / phosphopentomutase: pgm2 (130526979).
- P1,P4-Bis(5'-xanthosyl) tetraphosphate => XTP. P1,P4-Bis(5'-xanthosyl) tetraphosphate + H2O <=> XTP + Xanthosine 5'-phosphate (R02805, EC 3.6.1.17). Catalysed by bis(5'-nucleosidyl)-tetraphosphatase: nudt2.
- XTP => Xanthosine 5'-phosphate. XTP + H2O <=> Xanthosine 5'-phosphate + Diphosphate (R02720, EC 3.6.1.66). Catalysed by XTP/dITP diphosphohydrolase: itpa.
- dIDP <=> dITP. ATP + dIDP <=> ADP + dITP (R03530, EC 2.7.4.6). Catalysed by nucleoside-diphosphate kinase: nme4, 130515119, nme3, nme6, 130517341; adenylate/nucleoside-diphosphate kinase: 130515847, 130516184, 130516548.
- dITP => 2'-Deoxyinosine 5'-phosphate. dITP + H2O <=> 2'-Deoxyinosine 5'-phosphate + Diphosphate (R03531, EC 3.6.1.66). Catalysed by XTP/dITP diphosphohydrolase: itpa.
- Sulfate => Adenylyl sulfate. ATP + Sulfate <=> Diphosphate + Adenylyl sulfate (R00529, EC 2.7.7.4). Catalysed by 3'-phosphoadenosine 5'-phosphosulfate synthase: 130533520, papss1 (130527743).
- Adenylyl sulfate => 3'-Phosphoadenylyl sulfate. ATP + Adenylyl sulfate <=> ADP + 3'-Phosphoadenylyl sulfate (R00509, EC 2.7.1.25). Catalysed by 3'-phosphoadenosine 5'-phosphosulfate synthase: 130533520, papss1.

Compounds on the reference map, across all species
ATP; ADP; CO2; Ammonia; AMP; GDP; Glycine; DNA; GTP; RNA; Glyoxylate; 3'-Phosphoadenylyl sulfate; Adenosine 3',5'-bisphosphate; Sulfate; L-Glutamine; ITP; Urea; IDP; D-Ribose 5-phosphate; 5-Phospho-alpha-D-ribose 1-diphosphate; IMP; dATP; GMP; Adenine; Carbamoyl phosphate; dADP; Oxalate; Adenosine; Adenylyl sulfate; Guanine; Hypoxanthine; dGTP; HCO3-; Inosine; ADP-ribose; Deoxyguanosine; dAMP; dGDP; dGMP; Urate; Xanthine; Guanosine; Allantoate; Deoxyadenosine; 3',5'-Cyclic AMP; (S)-Ureidoglycolate; alpha-D-Ribose 1-phosphate; Xanthosine 5'-phosphate; XTP; Oxalureate; 3',5'-Cyclic GMP; Guanosine 3',5'-bis(diphosphate); P1,P4-Bis(5'-adenosyl)tetraphosphate; P1,P4-Bis(5'-guanosyl) tetraphosphate; dIDP; dITP; 3'-AMP; Oxamate; Xanthosine; (S)-Ureidoglycine; (R)(-)-Allantoin; (S)-Allantoin; 2',3'-Cyclic AMP; N-Formiminoglycine; 5-Phosphoribosylamine; Aminoimidazole ribotide; Adenosine tetraphosphate; Inosine 5'-tetraphosphate; N6-(1,2-Dicarboxyethyl)-AMP; 5'-Phosphoribosylglycinamide; 5-Amino-4-imidazolecarboxyamide; 5'-Phosphoribosyl-N-formylglycinamide; P1,P4-Bis(5'-xanthosyl) tetraphosphate; Guanosine 3'-diphosphate 5'-triphosphate; 2-(Formamido)-N1-(5'-phosphoribosyl)acetamidine; 1-(5'-Phosphoribosyl)-5-amino-4-imidazolecarboxamide; 1-(5'-Phosphoribosyl)-5-formamido-4-imidazolecarboxamide; 1-(5-Phospho-D-ribosyl)-5-amino-4-imidazolecarboxylate; 1-(5'-Phosphoribosyl)-5-amino-4-(N-succinocarboxamide)-imidazole; 5-Aminoimidazole; Deoxyinosine; Urate-3-ribonucleoside; 5-Ureido-4-imidazole carboxylate; 5-Amino-4-imidazole carboxylate; Acetyl adenylate; Guanosine 3'-phosphate; 2',3'-Cyclic GMP; Imidazolone; 2'-Deoxyinosine 5'-phosphate; P1,P3-Bis(5'-adenosyl) triphosphate; 5'-Benzoylphosphoadenosine; 5'-Butyrylphosphoinosine; 5-Hydroxyisourate; 5-Hydroxy-2-oxo-4-ureido-2,5-dihydro-1H-imidazole-5-carboxylate; 5-Carboxyamino-1-(5-phospho-D-ribosyl)imidazole; N6-Succino-2-amino-2'-deoxyadenylate; dZMP; dZDP; dZTP; 8-Hydroxyadenine; 2,8-Dihydroxyadenine

Modules complete in this genome
- De novo purine biosynthesis, PRPP + glutamine => IMP (M00048)
- Adenine ribonucleotide biosynthesis, IMP => ADP,ATP (M00049)
- Guanine ribonucleotide biosynthesis, IMP => GDP,GTP (M00050)
- Deoxyribonucleotide biosynthesis, ADP/GDP/CDP/UDP => dATP/dGTP/dCTP/dUTP (M00053)
- PRPP biosynthesis, ribose-5P => PRPP (M00005)
- Purine degradation, xanthine => urea (M00546)
- Guanine ribonucleotide degradation, GMP => Urate (M00959)
- Adenine ribonucleotide degradation, AMP => Urate (M00958)

Related pathways
- Pentose phosphate pathway; Arginine biosynthesis; Alanine, aspartate and glutamate metabolism; Glycine, serine and threonine metabolism; Histidine metabolism; Glyoxylate and dicarboxylate metabolism; Thiamine metabolism; Riboflavin metabolism; Folate biosynthesis
